L-arginine biosynthesis in Aeromicrobium erythreum

Class: Amino-acid biosynthesis. Proteins placed by automatic annotation (unreviewed entries).

Sub-pathway: N(2)-acetyl-L-ornithine from L-glutamate
Step 1 of 4: amino-acid N-acetyltransferase (EC 2.3.1.1); glutamate N-acetyltransferase (EC 2.3.1.35). Genes: argJ (AERYTH_08475, A0A0U4CNS1)
  L-glutamate + acetyl-CoA = N-acetyl-L-glutamate + CoA + H(+) [RHEA:24292]
  N(2)-acetyl-L-ornithine + L-glutamate = N-acetyl-L-glutamate + L-ornithine [RHEA:15349]
Step 2 of 4: acetylglutamate kinase (EC 2.7.2.8). Genes: argB (AERYTH_08480, A0A0U3TGL5)
  N-acetyl-L-glutamate + ATP = N-acetyl-L-glutamyl 5-phosphate + ADP [RHEA:14629]
Step 3 of 4: N-acetyl-gamma-glutamyl-phosphate reductase (EC 1.2.1.38). Genes: argC (AERYTH_08470, A0A0U4CH73)
  N-acetyl-L-glutamate 5-semialdehyde + phosphate + NADP(+) = N-acetyl-L-glutamyl 5-phosphate + NADPH + H(+) [RHEA:21588]
Step 4 of 4: acetylornithine transaminase (EC 2.6.1.11). Genes: argD (AERYTH_08485, A0A0U3T222)
  N(2)-acetyl-L-ornithine + 2-oxoglutarate = N-acetyl-L-glutamate 5-semialdehyde + L-glutamate [RHEA:18049]

Sub-pathway: carbamoyl phosphate from bicarbonate
Step 1 of 1: carbamoyl-phosphate synthase (glutamine-hydrolyzing) (EC 6.3.5.5). Genes: carA (AERYTH_09645, A0A0U4AX73)
  hydrogencarbonate + L-glutamine + 2 ATP + H2O = carbamoyl phosphate + L-glutamate + 2 ADP + phosphate + 2 H(+) [RHEA:18633]
  L-glutamine + H2O = L-glutamate + NH4(+) [RHEA:15889]
Step 1 of 1: carbamoyl-phosphate synthase (glutamine-hydrolyzing) (EC 6.3.5.5); carbamoyl-phosphate synthase (ammonia) (EC 6.3.4.16). Genes: carB (AERYTH_09640, A0A0U4C1X1)
  hydrogencarbonate + L-glutamine + 2 ATP + H2O = carbamoyl phosphate + L-glutamate + 2 ADP + phosphate + 2 H(+) [RHEA:18633]
  hydrogencarbonate + NH4(+) + 2 ATP = carbamoyl phosphate + 2 ADP + phosphate + 2 H(+) [RHEA:18029]

Sub-pathway: L-arginine from L-ornithine and carbamoyl phosphate
Step 2 of 3: argininosuccinate synthase (EC 6.3.4.5). Genes: argG (AERYTH_08465, A0A0U4BAA8)
  L-citrulline + L-aspartate + ATP = 2-(N(omega)-L-arginino)succinate + AMP + diphosphate + H(+) [RHEA:10932]
Step 3 of 3: argininosuccinate lyase (EC 4.3.2.1). Genes: argH (AERYTH_08500, A0A0U4C9Q2)
  2-(N(omega)-L-arginino)succinate = fumarate + L-arginine [RHEA:24020]

Not placed at a step:
Other members. Genes: argR (AERYTH_08495, A0A0U3T1U2)
